glycolysis III (from glucose) in Candidatus Merdicola faecigallinarum
Subsystem of Merdicola_faecigallinarum_corn_gapFilled_adapted (ParkinsonLab/Chicken_microbiome), a genome-scale metabolic model of Candidatus Merdicola faecigallinarum. It holds 39 reactions and 11 genes.

1. 2-phospho-D-glycerate hydro-lyase (phosphoenolpyruvate-forming), EC 4.2.1.11
   2-Phospho-D-glycerate <=> H2O + Phosphoenolpyruvate  (cytosol)
   Genes: k141_155_90_1307 or k141_246_41252_40011

2. ATP:pyruvate 2-O-phosphotransferase, EC 2.7.1.40
   H+ + ADP + Phosphoenolpyruvate => ATP + Pyruvate  (cytosol)
   Genes: k141_221_10978_9611

3. GTP:pyruvate 2-O-phosphotransferase, EC 2.7.1.40
   H+ + Phosphoenolpyruvate + GDP => Pyruvate + GTP  (cytosol)
   Genes: k141_221_10978_9611

4. CTP:pyruvate 2-O-phosphotransferase, EC 2.7.1.40
   H+ + Phosphoenolpyruvate + CDP => Pyruvate + CTP  (cytosol)
   Genes: k141_221_10978_9611

5. CTP:D-fructose-6-phosphate 1-phosphotransferase, EC 2.7.1.11
   CTP + D-fructose-6-phosphate => H+ + CDP + D-fructose-1,6-bisphosphate  (cytosol)
   Genes: k141_181_15660_14527

6. D-fructose-1,6-bisphosphate D-glyceraldehyde-3-phosphate-lyase (glycerone-phosphate-forming), EC 4.1.2.13, 4.1.2.7
   D-fructose-1,6-bisphosphate <=> Glycerone-phosphate + Glyceraldehyde3-phosphate  (cytosol)
   Genes: k141_191_12194_13114

7. D-glyceraldehyde-3-phosphate aldose-ketose-isomerase, EC 5.3.1.1
   Glyceraldehyde3-phosphate <=> Glycerone-phosphate  (cytosol)
   Genes: k141_59_1249_1992

8. Sedoheptulose 1,7-bisphosphate D-glyceraldehyde-3-phosphate-lyase, EC 4.1.2.13, 4.1.2.7
   Sedoheptulose 1,7-bisphosphate <=> Glycerone-phosphate + D-Erythrose4-phosphate  (cytosol)
   Genes: k141_191_12194_13114

9. D-Fructose 1-phosphate D-glyceraldehyde-3-phosphate-lyase, EC 4.1.2.13, 4.1.2.7
   D-fructose-1-phosphate <=> Glycerone-phosphate + D-Glyceraldehyde  (cytosol)
   Genes: k141_191_12194_13114

10. beta-D-fructose-1,6-bisphosphate D-glyceraldehyde-3-phosphate-lyase (glycerone-phosphate-forming), EC 4.1.2.13, 4.1.2.7
   1,6-di-O-phosphonato-beta-D-fructofuranose <=> Glycerone-phosphate + Glyceraldehyde3-phosphate  (cytosol)
   Genes: k141_191_12194_13114

11. D-Glyceraldehyde-3-phosphate:NAD+ oxidoreductase(phosphorylating), EC 1.2.1.12
   Phosphate + NAD + Glyceraldehyde3-phosphate <=> H+ + NADH + 1,3-Bisphospho-D-glycerate  (cytosol)
   Genes: k141_155_4698_5699

12. ATP:3-phospho-D-glycerate 1-phosphotransferase, EC 2.7.2.3
   ATP + 3-Phosphoglycerate <=> ADP + 1,3-Bisphospho-D-glycerate  (cytosol)
   Genes: k141_155_5902_7083

13. CTP:Sedoheptulose 7-phosphate 1-phosphotransferase, EC 2.7.1.11
   CTP + Sedoheptulose7-phosphate => H+ + CDP + Sedoheptulose 1,7-bisphosphate  (cytosol)
   Genes: k141_181_15660_14527

14. CTP:D-Tagatose 6-phosphate 1-phosphotransferase, EC 2.7.1.11
   CTP + D-Tagatose 6-phosphate => H+ + CDP + D-Tagatose 1,6-biphosphate  (cytosol)
   Genes: k141_181_15660_14527

15. CTP:D-fructose-6-phosphate 1-phosphotransferase, EC 2.7.1.11
   CTP + 6-O-phosphonato-beta-D-fructofuranose => H+ + CDP + 1,6-di-O-phosphonato-beta-D-fructofuranose  (cytosol)
   Genes: k141_181_15660_14527

16. UTP:pyruvate 2-O-phosphotransferase, EC 2.7.1.40
   H+ + UDP + Phosphoenolpyruvate => Pyruvate + UTP  (cytosol)
   Genes: k141_221_10978_9611

17. UTP:D-fructose-6-phosphate 1-phosphotransferase, EC 2.7.1.11
   UTP + D-fructose-6-phosphate => H+ + UDP + D-fructose-1,6-bisphosphate  (cytosol)
   Genes: k141_181_15660_14527

18. UTP:Sedoheptulose 7-phosphate 1-phosphotransferase, EC 2.7.1.11
   UTP + Sedoheptulose7-phosphate => H+ + UDP + Sedoheptulose 1,7-bisphosphate  (cytosol)
   Genes: k141_181_15660_14527

19. UTP:D-Tagatose 6-phosphate 1-phosphotransferase, EC 2.7.1.11
   UTP + D-Tagatose 6-phosphate => H+ + UDP + D-Tagatose 1,6-biphosphate  (cytosol)
   Genes: k141_181_15660_14527

20. UTP:D-fructose-6-phosphate 1-phosphotransferase, EC 2.7.1.11
   UTP + 6-O-phosphonato-beta-D-fructofuranose => H+ + UDP + 1,6-di-O-phosphonato-beta-D-fructofuranose  (cytosol)
   Genes: k141_181_15660_14527

21. ITP:pyruvate 2-O-phosphotransferase, EC 2.7.1.40
   H+ + Phosphoenolpyruvate + IDP => Pyruvate + ITP  (cytosol)
   Genes: k141_221_10978_9611

22. ITP:D-fructose-6-phosphate 1-phosphotransferase, EC 2.7.1.11
   ITP + D-fructose-6-phosphate => H+ + IDP + D-fructose-1,6-bisphosphate  (cytosol)
   Genes: k141_181_15660_14527

23. ITP:Sedoheptulose 7-phosphate 1-phosphotransferase, EC 2.7.1.11
   ITP + Sedoheptulose7-phosphate => H+ + IDP + Sedoheptulose 1,7-bisphosphate  (cytosol)
   Genes: k141_181_15660_14527

24. ITP:D-Tagatose 6-phosphate 1-phosphotransferase, EC 2.7.1.11
   ITP + D-Tagatose 6-phosphate => H+ + IDP + D-Tagatose 1,6-biphosphate  (cytosol)
   Genes: k141_181_15660_14527

25. ITP:D-fructose-6-phosphate 1-phosphotransferase, EC 2.7.1.11
   ITP + 6-O-phosphonato-beta-D-fructofuranose => H+ + IDP + 1,6-di-O-phosphonato-beta-D-fructofuranose  (cytosol)
   Genes: k141_181_15660_14527

26. dATP:pyruvate 2-O-phosphotransferase, EC 2.7.1.40
   H+ + Phosphoenolpyruvate + dADP => Pyruvate + dATP  (cytosol)
   Genes: k141_221_10978_9611

27. dGTP:pyruvate 2-O-phosphotransferase, EC 2.7.1.40
   H+ + Phosphoenolpyruvate + dGDP => Pyruvate + dGTP  (cytosol)
   Genes: k141_221_10978_9611

28. NTP:pyruvate O2-phosphotransferase, EC 2.7.1.40
   H+ + Phosphoenolpyruvate + NDP => Pyruvate + NTP  (cytosol)
   Genes: k141_221_10978_9611

29. D-glucose-6-phosphate aldose-ketose-isomerase, EC 5.3.1.9
   D-glucose-6-phosphate <=> D-fructose-6-phosphate  (cytosol)
   Genes: k141_221_24022_22754

30. ATP:D-fructose-6-phosphate 1-phosphotransferase, EC 2.7.1.11
   ATP + D-fructose-6-phosphate => H+ + ADP + D-fructose-1,6-bisphosphate  (cytosol)
   Genes: k141_181_15660_14527

31. beta-D-Glucose 6-phosphate ketol-isomerase, EC 5.3.1.9
   beta-D-Glucose 6-phosphate <=> D-fructose-6-phosphate  (cytosol)
   Genes: k141_221_24022_22754

32. 2,3-bisphospho-D-glycerate 2-phosphohydrolase, EC 5.4.2.11, 3.1.3.13
   H2O + DPG => Phosphate + 2 H+ + 3-Phosphoglycerate  (cytosol)

33. 2-Phospho-D-glycerate 2,3-phosphomutase, EC 5.4.2.12
   2-Phospho-D-glycerate <=> 3-Phosphoglycerate  (cytosol)
   Genes: k141_59_2023_3543

34. ATP:Sedoheptulose 7-phosphate 1-phosphotransferase, EC 2.7.1.11
   ATP + Sedoheptulose7-phosphate => H+ + ADP + Sedoheptulose 1,7-bisphosphate  (cytosol)
   Genes: k141_181_15660_14527

35. alpha-D-Glucose 6-phosphate ketol-isomerase, EC 5.3.1.9
   D-glucose-6-phosphate <=> beta-D-Glucose 6-phosphate  (cytosol)
   Genes: k141_221_24022_22754

36. ATP:D-tagatose-6-phosphate 1-phosphotransferase, EC 2.7.1.11
   ATP + D-Tagatose 6-phosphate => H+ + ADP + D-Tagatose 1,6-biphosphate  (cytosol)
   Genes: k141_181_15660_14527 or k141_220_8818_9732

37. 3-Phospho-D-erythronate hydro-lyase, EC 4.2.1.11
   3-Phospho-D-erythronate <=> H2O + Phosphoenol-4-deoxy-3-tetrulosonate  (cytosol)
   Genes: k141_155_90_1307 or k141_246_41252_40011

38. alpha-D-Glucose 6-phosphate ketol-isomerase, EC 5.3.1.9
   6-O-phosphonato-alpha-D-glucopyranose <=> 6-O-phosphonato-beta-D-fructofuranose  (cytosol)
   Genes: k141_221_24022_22754

39. ATP:D-fructose-6-phosphate 1-phosphotransferase, EC 2.7.1.11
   ATP + 6-O-phosphonato-beta-D-fructofuranose => H+ + ADP + 1,6-di-O-phosphonato-beta-D-fructofuranose  (cytosol)
   Genes: k141_181_15660_14527

Genes: k141_221_10978_9611, k141_155_90_1307, k141_246_41252_40011, k141_181_15660_14527, k141_221_24022_22754, k141_59_1249_1992, k141_155_4698_5699, k141_191_12194_13114, k141_155_5902_7083, k141_59_2023_3543, k141_220_8818_9732